Organism: Quadrisphaera granulorum. Proteins placed by automatic annotation (unreviewed entries).

Sub-pathway: ppGpp from GTP
Step 1 of 2: GTP diphosphokinase (EC 2.7.6.5). Genes: BXY45_112113 (A0A316A7X1)
  GTP + ATP = guanosine 3'-diphosphate 5'-triphosphate + AMP [RHEA:22088]

Pathway: ppGpp biosynthesis (purine metabolism) in Quadrisphaera granulorum.
